Organism: Arabidopsis thaliana
Source: MapMan bin assignment (PLAZA 5.0)

Genes assigned to this bin (4):
EDA40, WAVH1, WAVH2, AT5G49665

MapMan bin: External stimuli response > gravity > sensing and signalling > ubiquitin protein ligase (WAV3)
Identifier: 26.3.1.6
Parent bin: External stimuli response > gravity > sensing and signalling
